Organism: Zygotorulaspora mrakii. Proteins placed by automatic annotation (unreviewed entries).

Member: tRNA carboxymethyluridine synthase (EC 2.3.1.311). Genes: HG535_0H02640 (A0A7H9B8J5)
  uridine(34) in tRNA + acetyl-CoA + S-adenosyl-L-methionine + H2O = 5-(carboxymethyl)uridine(34) in tRNA + 5'-deoxyadenosine + L-methionine + CoA + 2 H(+) [RHEA:61020]
Other members. Genes: NCS2 (HG535_0A02670, A0A7H9AX20), HG535_0B00530 (A0A7H9AXA8), NCS6 (HG535_0B02540, A0A7H9AXU8), HG535_0B06320 (A0A7H9AZH2), UBA4 (HG535_0C04040, A0A7H9B0A0), HG535_0E00240 (A0A7H9B2T6), HG535_0E00680 (A0A7H9B3K6), URM1 (HG535_0F02790, A0A7H9B507), HG535_0H02800 (A0A7H9B8V2)

Pathway: 5-methoxycarbonylmethyl-2-thiouridine-tRNA biosynthesis (trna modification) in Zygotorulaspora mrakii.
